A KEGG organism pathway
Organism: Agrobacterium fabrum (Prokaryotes > Bacteria > Alphaproteobacteria > Agrobacterium)
Projected from a reference pathway through KEGG orthologs, so not all of it need apply to this organism.

Reaction sequence 1:
1) D-Glucose 1-phosphate => dTDP-glucose. dTTP + D-Glucose 1-phosphate <=> Diphosphate + dTDP-glucose (R02328, EC 2.7.7.24). Catalysed by glucose-1-phosphate thymidylyltransferase: rfbA (Atu4615).
2) dTDP-glucose => dTDP-4-oxo-6-deoxy-D-glucose. dTDP-glucose <=> dTDP-4-oxo-6-deoxy-D-glucose + H2O (R06513, EC 4.2.1.46). Catalysed by dTDP-glucose 4,6-dehydratase: rffB (Atu4617).
3) dTDP-4-oxo-6-deoxy-D-glucose <=> dTDP-4-dehydro-beta-L-rhamnose (R06514, EC 5.1.3.13). Catalysed by dTDP-4-dehydrorhamnose 3,5-epimerase: rfbC (Atu4618), Atu4799.
4) dTDP-4-dehydro-beta-L-rhamnose => dTDP-L-rhamnose. dTDP-L-rhamnose + NADP+ <=> dTDP-4-dehydro-beta-L-rhamnose + NADPH + H+ (R02777, EC 1.1.1.133). Catalysed by dTDP-4-dehydrorhamnose reductase: rfbD (Atu4616).

Reaction sequence 2:
1) GDP-mannose => GDP-4-dehydro-6-deoxy-D-mannose. GDP-mannose <=> GDP-4-dehydro-6-deoxy-D-mannose + H2O (R00888, EC 4.2.1.47). Catalysed by GDPmannose 4,6-dehydratase: gmd (Atu4789).
2) GDP-4-dehydro-6-deoxy-D-mannose => GDP-L-fucose. GDP-L-fucose + NADP+ <=> GDP-4-dehydro-6-deoxy-D-mannose + NADPH + H+ (R05692, EC 1.1.1.271). Catalysed by GDP-L-fucose synthase: fcl (Atu4790).

Further reactions:
* UDP-glucose => UDP-glucuronate. UDP-glucose + H2O + 2 NAD+ <=> UDP-glucuronate + 2 NADH + 2 H+ (R00286, EC 1.1.1.22). Catalysed by UDPglucose 6-dehydrogenase: ugdH (Atu4149).
* D-Glucose 1-phosphate <=> CDP-glucose. CTP + D-Glucose 1-phosphate <=> Diphosphate + CDP-glucose (R00956, EC 2.7.7.33). Catalysed by glucose-1-phosphate cytidylyltransferase: rfbF (Atu4797).
* CDP-4-dehydro-6-deoxy-D-glucose => CDP-4-dehydro-3,6-dideoxy-D-glucose. CDP-4-dehydro-3,6-dideoxy-D-glucose + NAD+ + H2O <=> CDP-4-dehydro-6-deoxy-D-glucose + NADH + H+ (R03391, EC 1.17.1.1). Catalysed by CDP-4-dehydro-6-deoxyglucose reductase, E3: Atu1196.
* CDP-4-dehydro-6-deoxy-D-glucose => CDP-4-dehydro-3,6-dideoxy-D-glucose. CDP-4-dehydro-3,6-dideoxy-D-glucose + NADP+ + H2O <=> CDP-4-dehydro-6-deoxy-D-glucose + NADPH + H+ (R03392, EC 1.17.1.1). Catalysed by CDP-4-dehydro-6-deoxyglucose reductase, E3: Atu1196.
* UDP-N-acetyl-alpha-D-glucosamine => UDP-N-acetyl-2-amino-2-deoxy-D-glucuronate. UDP-N-acetyl-alpha-D-glucosamine + 2 NAD+ + H2O <=> UDP-N-acetyl-2-amino-2-deoxy-D-glucuronate + 2 NADH + 2 H+ (R00421, EC 1.1.1.136). Catalysed by UDP-N-acetyl-D-glucosamine dehydrogenase: Atu2582.
* D-Mannose 1-phosphate <=> GDP-mannose. GTP + D-Mannose 1-phosphate <=> Diphosphate + GDP-mannose (R00885, EC 2.7.7.13). Catalysed by mannose-1-phosphate guanylyltransferase: manC (Atu3353).
* D-Glucose 1-phosphate <=> UDP-glucose. UTP + D-Glucose 1-phosphate <=> Diphosphate + UDP-glucose (R00289, EC 2.7.7.9). Catalysed by UTP--glucose-1-phosphate uridylyltransferase: galU (Atu3778), exoN (Atu4050).
* N-Acetyl-alpha-D-glucosamine 1-phosphate => UDP-N-acetyl-alpha-D-glucosamine. UTP + N-Acetyl-alpha-D-glucosamine 1-phosphate <=> Diphosphate + UDP-N-acetyl-alpha-D-glucosamine (R00416, EC 2.7.7.23). Catalysed by bifunctional UDP-N-acetylglucosamine pyrophosphorylase / glucosamine-1-phosphate N-acetyltransferase: glmU (Atu1787).

Other genes on the map:
* galE (Atu0530): UDP-galactose 4-epimerase [K01784; EC 5.1.3.2]
* galE_exoB (Atu4166): UDP-glucose 4-epimerase [K01784; EC 5.1.3.2]
* galE (Atu5463): putative UDP-glucose 4-epimerase [K01784; EC 5.1.3.2]
* glf (Atu3975): UDP-galactopyranose mutase [K01854; EC 5.4.99.9]
* lspL (Atu4148): UDP-glucuronic acid epimerase [K08679; EC 5.1.3.6]
* noeK (Atu2379): phosphomannomutase [K01840; EC 5.4.2.8]

This pathway is O-Antigen nucleotide sugar biosynthesis - Agrobacterium fabrum.
KEGG pathway atu00541
Class: Metabolism > Glycan biosynthesis and metabolism

Modules complete in this genome:
* dTDP-L-Rha biosynthesis, Glc-1P => dTDP-L-Rha (M00793)
* GDP-L-Fuc biosynthesis, GDP-Man => GDP-L-Fuc (M01016)
